One subsystem of iMT1026V3 (YeastsModels), a genome-scale metabolic model of Komagataella phaffii GS115: 175 reactions.

Boundary reactions, extracellular space, both ways: H2O; H+; potassium.
Boundary reactions, extracellular space, closed by default: Trehalose; D-Glucose; L-Asparagine; L-Aspartate; FMN; Riboflavin; Thiamine diphosphate; Thiamine; Phosphatidylcholine, yeast-specific; Average fatty acid; 1-Acyl-sn-glycerol-3-phosphocholine, yeast-specific; episterol ester, yeast-specific; episterol; ergosterol ester, yeast-specific; Ergosterol; fecosterol ester, yeast-specific; fecosterol; lanosterol ester, yeast-specific; Lanosterol; zymosterol ester, yeast-specific; zymosterol; Thiamin monophosphate; Chitin (monomer); Chitosan; Acetate; sn-glycero-3-Phosphocholine; 1,3-beta-D-Glucan; phosphatidyl-1D-myo-inositol, yeast-specific; sn-Glycero-3-phospho-1-inositol; Allantoin; Nitrate; Sulfur; octadecenoate; D-Sorbitol; D-Mannitol; D-Lactate; Methanol; Formate; Pyruvate; 2-Hydroxybutyrate; 2-methylbutyl acetate; 2-Methylbutanal; 2-methyl-1-butanol; 2-methylpropanal; 2-Phenylethanol; 3-Carboxy-3-hydroxy-4-methylpentanoate; 3-Methylbutanal; (S)-3-Methyl-2-oxopentanoate; 4-Aminobenzoate; 5-Aminolevulinate; 8-Amino-7-oxononanoate; 4-Aminobutanoate; Acetaldehyde; ethylacetate; acyl carrier protein; Adenine; Adenosine; L-Malate; 2-Oxoglutarate; D-Alanine; L-Alanine; Allantoate; S-Adenosyl-L-methionine; D-Arabinose; L-Arabinose; L-Arginine; BDOH; Choline; Carnitine; Cytosine; L-Cysteine; Cytidine; Deoxyadenosine; 7,8-Diaminononanoate; Deoxycytidine; Deoxyguanosine; Deoxyinosine; dTTP; Deoxyuridine; Ethanolamine; D-Fructose; Fumarate; D-Galactose; D-Glucosamine 6-phosphate; Glycolaldehyde; L-Glutamine; L-Glutamate; Glyoxylate; Glycine; Guanosine; Oxidized glutathione; Reduced glutathione; Guanine; Hexadecanoate; Hexadecenoate; L-Histidine; Hypoxanthine; Isoamyl acetate; Isoamyl alcohol; isobutyl acetate; Isobutyl alcohol; Indole-3-acetaldehyde; L-Isoleucine; Indole-3-ethanol; Inosine; myo-Inositol; L-Leucine; L-Lactate; L-Lysine; Maltose; D-Mannose; Melibiose; L-Methionine; S-Methyl-L-methionine; Nicotinate; NADP; Sodium; N,N-bisformyl-dityrosine; Nicotinamide D-ribonucleotide; Oxaloacetate; octadecanoate; octadecadienoate; Ornithine; Phenylacetaldehyde; Adenosine 3',5'-bisphosphate; Phenethyl acetate; D-Phenylalanine; L-Phenylalanine; (R)-Pantothenate; L-Proline; Putrescine; L-Sorbitol; L-Serine; Sulfite; Spermidine; Spermine; L-Sorbose; Succinate; Sucrose; Taurine; Thymidine; L-Threonine; Thymine; L-Tryptophan; tetradecanoate; L-Tyrosine; Uracil; Urea; Uridine; L-Valine.
Boundary reactions, extracellular space, closed by default: Xanthine; Xanthosine; D-Xylose; Xylitol; Pectin; D-Galacturonate; rol.
Boundary reactions, extracellular space, enters the system: Ammonium; Phosphate; Oxygen; Sulfate; Glycerol; Fe2+; Biotin.
Boundary reactions, extracellular space, leaves the system: CO2; Ethanol; L-Arabinitol; Citrate; Biomass; D-Arabitol; fab; L-rhamnose.

Subsystem: Exchange reaction